Organism: Eucalyptus grandis
Source: MapMan bin assignment (PLAZA 5.0)

Genes assigned to this bin (2):
- LOC104450576 (PX domain-containing protein EREX)
- LOC104437020 (PX domain-containing protein EREL1)

MapMan bin: Vesicle trafficking > post-Golgi trafficking > vesicle tethering > RAB5-RAB7-dependent pathway > RAB5 canonical effector (EREX)
Identifier: 22.3.4.5.3
Parent bin: Vesicle trafficking > post-Golgi trafficking > vesicle tethering > RAB5-RAB7-dependent pathway
